Organism: Magnolia biondii
Source: MapMan bin assignment (PLAZA 5.0)

Genes assigned to this bin (1):
- MBI03_g13492_MAGBIO

MapMan bin: RNA processing > RNA surveillance > exosome complex > associated co-factor activities > RNA degradation surveillance factor (SOP1)
Identifier: 16.4.1.2.4
Parent bin: RNA processing > RNA surveillance > exosome complex > associated co-factor activities
